Glycerol degradation via glycerol kinase pathway in Vagococcus coleopterorum

Class: Polyol metabolism. Proteins placed by automatic annotation (unreviewed entries).

Sub-pathway: sn-glycerol 3-phosphate from glycerol
Step 1 of 1: glycerol kinase (EC 2.7.1.30). Genes: glpK (G7081_05400, A0A6G8ANK2)
  glycerol + ATP = sn-glycerol 3-phosphate + ADP + H(+) [RHEA:21644]
